Selenocysteinyl-tRNA(Sec) biosynthesis in Halorubrum salinarum

Class: Aminoacyl-tRNA biosynthesis. Proteins placed by automatic annotation (unreviewed entries).

Sub-pathway: L-seryl-tRNA(Sec) from L-serine and tRNA(Sec)
Step 1 of 1: serine--tRNA ligase (EC 6.1.1.11). Genes: serS (HPS36_10415, A0A7D4C675)
  tRNA(Sec) + L-serine + ATP = L-seryl-tRNA(Sec) + AMP + diphosphate + H(+) [RHEA:42580]
  tRNA(Ser) + L-serine + ATP = L-seryl-tRNA(Ser) + AMP + diphosphate + H(+) [RHEA:12292]
